Mycolic acid biosynthesis - Blochmannia endosymbiont of Colobopsis nipponica
KEGG pathway bec00074
Organism: Blochmannia endosymbiont of Colobopsis nipponica (Prokaryotes > Bacteria > Enterobacteria > Blochmanniella)
Projected from a reference pathway through KEGG orthologs, so not all of it need apply to this organism.
Class: Metabolism > Lipid metabolism

[Reactions]
- Malonyl-CoA + Acyl-carrier protein => Malonyl-[acyl-carrier protein]. Malonyl-CoA + Acyl-carrier protein <=> CoA + Malonyl-[acyl-carrier protein] (R01626, EC 2.3.1.39). Catalysed by [acyl-carrier-protein] S-malonyltransferase: fabD (GN160_00220).
- Apo-[acyl-carrier protein] => Acyl-carrier protein. CoA + Apo-[acyl-carrier protein] <=> Adenosine 3',5'-bisphosphate + Acyl-carrier protein (R01625, EC 2.7.8.7). Catalysed by holo-[acyl-carrier protein] synthase: GN160_02815.

[Other genes on the map]
- acpP (GN160_00230): acyl carrier protein [K02078]
